Organism: Acinetobacter suaedae. Proteins placed by automatic annotation (unreviewed entries).

Sub-pathway: pyridoxine 5'-phosphate from D-erythrose 4-phosphate
Step 2 of 5: 4-phosphoerythronate dehydrogenase (EC 1.1.1.290). Genes: pdxB (F2A31_10750, A0A5P1UYA9)
  4-phospho-D-erythronate + NAD(+) = (R)-3-hydroxy-2-oxo-4-phosphooxybutanoate + NADH + H(+) [RHEA:18829]
Step 3 of 5: phosphoserine transaminase (EC 2.6.1.52). Genes: serC (F2A31_04640, A0A5P1UR11)
  O-phospho-L-serine + 2-oxoglutarate = 3-phosphooxypyruvate + L-glutamate [RHEA:14329]
  4-(phosphooxy)-L-threonine + 2-oxoglutarate = (R)-3-hydroxy-2-oxo-4-phosphooxybutanoate + L-glutamate [RHEA:16573]
Step 4 of 5: 4-hydroxythreonine-4-phosphate dehydrogenase (EC 1.1.1.262). Genes: pdxA (F2A31_02615, A0A5P1UQG8)
  4-(phosphooxy)-L-threonine + NAD(+) = 3-amino-2-oxopropyl phosphate + CO2 + NADH [RHEA:32275]
Step 5 of 5: pyridoxine 5'-phosphate synthase (EC 2.6.99.2). Genes: pdxJ (F2A31_05015, A0A5P1URW9)
  3-amino-2-oxopropyl phosphate + 1-deoxy-D-xylulose 5-phosphate = pyridoxine 5'-phosphate + phosphate + 2 H2O + H(+) [RHEA:15265]

Pathway: pyridoxine 5'-phosphate biosynthesis (cofactor biosynthesis) in Acinetobacter suaedae.
